Propanoate degradation in Legionella waltersii

Class: Organic acid metabolism. Proteins placed by automatic annotation (unreviewed entries).

Member: aconitate hydratase (EC 4.2.1.3); 2-methylcitrate dehydratase (EC 4.2.1.79). Genes: prpD (Lwal_3110, A0A0W1A151)
  citrate = D-threo-isocitrate [RHEA:10336]
  (2S,3S)-2-methylcitrate = 2-methyl-cis-aconitate + H2O [RHEA:17725]
Member: methylisocitrate lyase (EC 4.1.3.30). Genes: prpB_2 (Lwal_3108, A0A0W1A149)
  (2S,3R)-3-hydroxybutane-1,2,3-tricarboxylate = pyruvate + succinate [RHEA:16809]
